Organism: Triticum dicoccoides
Source: MapMan bin assignment (PLAZA 5.0)

Monolignol biosynthesis (64):
- TRIDC2AG071210
- TRIDC1AG026430
- LOC119359747 (cytochrome P450 84A1-like)
- TRIDC5AG078370
- LOC119305230 (cinnamoyl-CoA reductase 1-like)
- LOC119334278 (tricin synthase 1-like)
- LOC119337762 (tricin synthase 2-like)
- TRIDC7BG021530
- LOC119282832 (hydroxycinnamoyltransferase 1-like)
- LOC119317085 (hydroxycinnamoyltransferase 2)
- TRIDC6AG036370
- TRIDC7AG018280
- TRIDC5BG042690
- LOC119274849 (cytochrome P450 84A1-like)
- LOC119355619 (hydroxycinnamoyltransferase 1)
- LOC119270888 (membrane steroid-binding protein 1-like)
- TRIDC1BG000740
- TRIDC1AG027170
- LOC119316552 (probable cinnamyl alcohol dehydrogenase)
- LOC119356682 (cytochrome P450 84A1-like)
- LOC119319175 (flavone O-methyltransferase 1-like)
- TRIDC4BG044520
- TRIDC5AG052830
- TRIDC4AG006640
- TRIDC6BG026300
- LOC119322159 (cinnamoyl-CoA reductase 1-like)
- LOC119301104 (cinnamoyl-CoA reductase 2-like)
- LOC119274587 (cytochrome P450 84A1-like)
- TRIDC2BG074900
- LOC119336376 (flavone O-methyltransferase 1)
- TRIDC1BG031940
- LOC119277305 (cytochrome P450 98A1-like)
- LOC119297005 (cinnamoyl-CoA reductase 1-like)
- TRIDC6BG040580
- TRIDC5AG040320
- TRIDC7AG030700
- TRIDC6BG062030
- TRIDC7AG014910
- LOC119324413 (flavone O-methyltransferase 1-like)
- LOC119316108 (cytochrome P450 84A1-like)
- TRIDC7AG052130
- TRIDC6AG053300
- LOC119301706 (cinnamoyl-CoA reductase 1-like)
- LOC119290670 (membrane steroid-binding protein 2-like)
- LOC119335539 (membrane steroid-binding protein 1-like)
- LOC119308628 (cinnamoyl-CoA reductase 2-like)
- LOC119285548 (membrane steroid-binding protein 1-like)
- LOC119334749 (flavone O-methyltransferase 1-like)
- LOC119309679 (cinnamoyl-CoA reductase 1-like)
- LOC119336769 (cytochrome P450 84A1-like)
- TRIDC7AG030690
- TRIDC6BG043270
- LOC119270800 (tricetin 3',4',5'-O-trimethyltransferase-like)
- LOC119364799 (hydroxycinnamoyltransferase 1-like)
- LOC119284878 (cytochrome P450 98A1-like)
- LOC119298044 (cinnamoyl-CoA reductase 1-like)
- TRIDC3AG047770
- TRIDC1BG052260
- TRIDC6BG066300
- LOC119279020 (tricetin 3',4',5'-O-trimethyltransferase)
- TRIDC2BG077060
- TRIDC5BG056990
- LOC119322839 (probable cinnamyl alcohol dehydrogenase)
- LOC119326265 (cinnamoyl-CoA reductase 1-like)

Monolignol conjugation and polymerization (20):
TRIDC3BG058450 LOC119285269 LOC119367632 TRIDC7BG014450 LOC119269554 TRIDC3AG037690 TRIDC4BG021760 TRIDC3AG051950 TRIDC3BG028710 LOC119277568 LOC119276576 TRIDC4AG028720 LOC119269556 LOC119323777 TRIDC1AG011360 LOC119290835 TRIDC1BG048120 TRIDC1AG042230 TRIDC1AG042450 LOC119347339

Monolignol glycosylation and deglycosylation (7):
LOC119355875 LOC119355877 LOC119355878 LOC119357443 LOC119365019 TRIDC2BG004690 TRIDC2BG058180

MapMan bin: Cell wall organisation > lignin
Identifier: 21.6
Parent bin: Cell wall organisation
Child terms with annotated genes: Cell wall organisation > lignin > monolignol biosynthesis (64); Cell wall organisation > lignin > monolignol conjugation and polymerization (20); Cell wall organisation > lignin > monolignol glycosylation and deglycosylation (7)
